AGORA2 Propionibacterium namnetense SK182B JCVI: Valine, leucine, and isoleucine metabolism
Organism: Propionibacterium namnetense SK182B JCVI
19 reactions and 11 genes.
Reactions are grouped by the subsystem they have in other AGORA2 strains.

reaction | equation | compartment | EC | gene rule | PMID
(S)-2-Aceto-2-hydroxybutanoate isomerase | (S)-2-Aceto-2-hydroxybutanoate <=> (R)-3-Hydroxy-3-methyl-2-oxopentanoate | cytoplasm | 1.1.1.86, 5.4.99.3 | HMPREF1162_RS00770 | -
(R)-2,3-Dihydroxy-3-methylpentanoate:NADP+ oxidoreductase | (R)-2,3-Dihydroxy-3-methylpentanoate + Nicotinamide adenine dinucleotide phosphate <=> (R)-3-Hydroxy-3-methyl-2-oxopentanoate + proton + Nicotinamide adenine dinucleotide phosphate - reduced | cytoplasm | 1.1.1.86 | HMPREF1162_RS00770 | -
3-methylbutanoyl-CoA:enzyme N6-(dihydrolipoyl)lysine | dihydrolipoamide + Isovaleryl-CoA <=> S-(2-Methylbutanoyl)-dihydrolipoamide + Coenzyme A | cytoplasm | 2.3.1.168 | HMPREF1162_RS11125 or HMPREF1162_RS03805 | -
(S)-2-methylbutanoyl-CoA:enzyme N6-(dihydrolipoyl)lysine S-(2-methylbutanoyl)transferase | 2-methylbutanoyl-CoA(4-) + dihydrolipoamide <=> S-(2-Methylbutanoyl)-dihydrolipoamide + Coenzyme A | cytoplasm | 2.3.1.168 | HMPREF1162_RS03805 or HMPREF1162_RS11125 | -
3-methyl-2-oxobutanoate synthase | 3-Carboxy-3-hydroxy-4-methylpentanoate + Coenzyme A + proton <=> 3-methyl-2-oxobutanoate + Acetyl-CoA + Water | cytoplasm | 2.3.3.13, 4.1.3.12 | 1051006.4.572.peg | -
Valine Transaminase | 2-Oxoglutarate + L-valine <=> 3-methyl-2-oxobutanoate + L-glutamate | cytoplasm | 2.6.1.42, 2.6.1.6 | 1051006.4.161_18.peg | -
Isoleucine Transaminase | 2-Oxoglutarate + L-isoleucine <=> 3-methyl-2-oxopentanoate + L-glutamate | cytoplasm | 2.6.1.42 | 1051006.4.161_18.peg | -
2-oxoisovalerate dehydrogenase (acylating; 3-methyl-2-oxopentanoate) | 3-methyl-2-oxopentanoate + Coenzyme A + Nicotinamide adenine dinucleotide => 2-methylbutanoyl-CoA(4-) + Carbon dioxide + Nicotinamide adenine dinucleotide - reduced | cytoplasm | 1.2.1.25 | - | -
(S)-2-methylbutanoyl-CoA:oxygen 2,3-oxidoreductase | 2 2-methylbutanoyl-CoA(4-) + O2 => 2 2-methylcrotonoyl-CoA(4-) + 2 Water | cytoplasm | 1.3.8.1 | HMPREF1162_RS04650 | -
Leucine Transaminase | 2-Oxoglutarate + L-leucine <=> 4-methyl-2-oxopentanoate + L-glutamate | cytoplasm | 2.6.1.42, 2.6.1.6, 2.6.1.67 | 1051006.4.161_18.peg | -
pyruvatethiamin diphosphate acetaldehydetransferase | proton + Pyruvate + Thiamine diphosphate => Carbon dioxide + Hydroxy ethyl Thiamin diphosphate | cytoplasm | 2.2.1.6 | HMPREF1162_RS02530 or (HMPREF1162_RS11135 and HMPREF1162_RS11130) | -
acyl-CoA dehydrogenase (Isobutiryl-CoA) | 2 isobutyryl-CoA(4-) + O2 => 2 2-Methylprop-2-enoyl-CoA + 2 Water | cytoplasm | 1.3.8.1 | HMPREF1162_RS04650 | -
2-methylpropanoyl-coa[c]:enzyme N6-(dihydrolipoyl)lysine | dihydrolipoamide + isobutyryl-CoA(4-) <=> S-(2-Methylpropanoyl)-dihydrolipoamide + Coenzyme A | cytoplasm | 2.3.1.168 | HMPREF1162_RS11125 or HMPREF1162_RS03805 | -
ketol-acid reductoisomerase (2,3-dihydroxy-3-methylbutanoate) | (R)-2,3-Dihydroxy-3-methylbutanoate + Nicotinamide adenine dinucleotide phosphate <=> (S)-2-Acetolactate + proton + Nicotinamide adenine dinucleotide phosphate - reduced | cytoplasm | 1.1.1.86 | 1051006.4.159.peg | -
(S)-2-Acetolactate isomerase | (S)-2-Acetolactate <=> 2-Oxo-3-hydroxyisovalerate | cytoplasm | 5.4.99.3, 1.1.1.86 | 1051006.4.159.peg | -
ketol-acid reductoisomerase (2,3-dihydroxy-3-methylbutanoate) | (R)-2,3-Dihydroxy-3-methylbutanoate + Nicotinamide adenine dinucleotide phosphate <=> 2-Oxo-3-hydroxyisovalerate + proton + Nicotinamide adenine dinucleotide phosphate - reduced | cytoplasm | 1.1.1.86 | 1051006.4.159.peg | -
ketol-acid reductoisomerase (2-Acetolactate) | (S)-2-Aceto-2-hydroxybutanoate + proton + Nicotinamide adenine dinucleotide phosphate - reduced <=> (R)-2,3-Dihydroxy-3-methylpentanoate + Nicotinamide adenine dinucleotide phosphate | cytoplasm | 1.1.1.86 | 1051006.4.159.peg | -
Lipoamide synthase | S-Acetyldihydrolipoamide + Thiamine diphosphate => Hydroxy ethyl Thiamin diphosphate + lipoamide | cytoplasm | 1.2.4.1 | HMPREF1162_RS02530 or (HMPREF1162_RS11135 and HMPREF1162_RS11130) | -
methylmalonate-semialdehyde dehydrogenase (propanol) | Coenzyme A + Nicotinamide adenine dinucleotide + Propanal => proton + Nicotinamide adenine dinucleotide - reduced + Propanoyl-CoA | cytoplasm | 1.2.1.27 | HMPREF1162_RS09145 | -

Genes: HMPREF1162_RS00770, HMPREF1162_RS03805, HMPREF1162_RS11125, 1051006.4.572.peg, HMPREF1162_RS02530, HMPREF1162_RS11135, HMPREF1162_RS11130, HMPREF1162_RS04650, 1051006.4.159.peg, 1051006.4.161_18.peg, HMPREF1162_RS09145